(S)-3-hydroxy-3-methylglutaryl-CoA degradation in Enterobius vermicularis

Class: Metabolic intermediate metabolism. Proteins placed by automatic annotation (unreviewed entries).

Sub-pathway: acetoacetate from (S)-3-hydroxy-3-methylglutaryl-CoA
Step 1 of 1: hydroxymethylglutaryl-CoA lyase (EC 4.1.3.4). Genes: EVEC_LOCUS9014 (A0A0N4VFS7)
  (3S)-3-hydroxy-3-methylglutaryl-CoA = acetoacetate + acetyl-CoA [RHEA:24404]
